# Integrin signaling - Gadus morhua (Atlantic cod)
KEGG pathway gmh04518
Organism: Gadus morhua (Atlantic cod) (Eukaryotes > Animals > Fishes > other Teleostei)
Genes are placed on KEGG's reference pathway by orthology. The organism may not use every step.

[Interactions and regulation (reference wiring, genes placed by orthology)]
  lamc3 group (lamc3, lamb4, lama2, lama1, lama5, lama3, lama4, lamb1a, lamb3, lamc1, lamc2, 115542660 [LAMB1]) activates the complex of itgb1/115548772 [ITGB1] + itga3b/115548764 [ITGA3].
  fn1a/fn1b activates the complex of itgb1/115548772 [ITGB1] + itga5/115543433 [ITGA5].
  fn1a/fn1b activates the complex of itgav + itgb1/115548772 [ITGB1].
  col9a1c group (col9a1c, col9a2, 115548344 [COL4A], 115548346 [COL4A]) activates the complex of itgb1/115548772 [ITGB1] + itga1.
  lamc3 group activates the complex of itgb1/115548772 [ITGB1] + itga1.
  col9a1c group activates the complex of itga2.2 + itgb1/115548772 [ITGB1].
  lamc3 group activates the complex of itga2.2 + itgb1/115548772 [ITGB1].
  chad activates the complex of itga2.2 + itgb1/115548772 [ITGB1].
  reln activates the complex of itgb1/115548772 [ITGB1] + itga3b/115548764 [ITGA3].
  thbs4b group (thbs4b, thbs4a, thbs3a, comp, thbs2a, thbs1b, thbs1a, 115531122 [THBS2S]) activates the complex of itgb1/115548772 [ITGB1] + itga3b/115548764 [ITGA3].
  lamc3 group activates the complex of itgb1/115548772 [ITGB1] + itga6a/115549061 [ITGA6].
  115539358 [CDH1] group (115539358 [CDH1], 115539360 [CDH1], 115539361 [CDH1], 115544470 [CDH1], 115559946 [CDH1]) activates the complex of itgae.2 + itgb7/115559126 [ITGB7].
  c3a.4/115540255 [C3]/115540357 [C3] activates the complex of 115530934 [ITGAM]/115531276 [ITGAM]/115531277 [ITGAM] + itgb2.
  fga/fgb activates the complex of 115530934 [ITGAM]/115531276 [ITGAM]/115531277 [ITGAM] + itgb2.
  fn1a/fn1b activates the complex of itga8 + itgb1/115548772 [ITGB1].
  vtnb activates the complex of itga8 + itgb1/115548772 [ITGB1].
  fbn1 activates the complex of itgb1/115548772 [ITGB1] + itga5/115543433 [ITGA5].
  thbs4b group activates the complex of itgb1/115548772 [ITGB1] + itga5/115543433 [ITGA5].
  vtnb activates the complex of itgav + itgb1/115548772 [ITGB1].
  vtnb activates the complex of itgav + itgb3b/itgb3a.
  fn1a/fn1b activates the complex of itgav + itgb3b/itgb3a.
  vwf activates the complex of itgav + itgb3b/itgb3a.
  col9a1c group activates the complex of itga10 + itgb1/115548772 [ITGB1].
  col9a1c group activates the complex of itga11b/itga11a + itgb1/115548772 [ITGB1].
  lamc3 group activates the complex of itgb1/115548772 [ITGB1] + itga7.
  lamc3 group activates the complex of itga6a/115549061 [ITGA6] + itgb4.
  fn1a/fn1b activates itgb7/115559126 [ITGB7].
  fn1a/fn1b activates itgb1/115548772 [ITGB1].
  thbs4b group activates itgb1/115548772 [ITGB1].
  c3a.4/115540255 [C3]/115540357 [C3] activates itgb2.
  fga/fgb activates itgb2.
  fga/fgb activates itgb2.
  The complex of npnta/115529662 [NPNT] + frem1a/frem2b + fras1 activates the complex of itga8 + itgb1/115548772 [ITGB1].
  fn1a/fn1b activates itgb3b/itgb3a.
  vwf activates itgb3b/itgb3a.
  thbs4b group activates itgb3b/itgb3a.
  fga/fgb activates itgb3b/itgb3a.
  thbs4b group activates the complex of itgav + itgb3b/itgb3a.
  vtnb activates the complex of itgav + itgb5.
  fga/fgb activates the complex of itgav + itgb3b/itgb3a.
  tgfb1a activates the complex of itgav + itgb5.
  fn1a/fn1b activates itgb2.
  vtnb activates itgb3b/itgb3a.
  fn1a/fn1b activates the complex of itgb6 + itgav.
  fn1a/fn1b activates the complex of itgb8 + itgav.
  tgfb1a activates the complex of itgb6 + itgav.
  tgfb1a activates the complex of itgb8 + itgav.
  chad group (lamc3, chad, col9a1c, col9a2, thbs4b, thbs4a, thbs3a, comp, thbs2a, frem1a, frem2b, fbn1, fga, fgb, lamb4, fn1a, fn1b, npnta, lama2, lama1, lama5, lama3, lama4, lamb1a, lamb3, lamc1, lamc2, reln, tgfb1a, thbs1b, thbs1a, c3a.4, vtnb, vwf, fras1, 115548344 [COL4A], 115548346 [COL4A], 115531122 [THBS2S], 115529662 [NPNT], 115542660 [LAMB1], 115540255 [C3], 115540357 [C3], 115539358 [CDH1], 115539360 [CDH1], 115539361 [CDH1], 115544470 [CDH1], 115559946 [CDH1]) activates the complex of itgb1 group (itgb1, itgb2, itgb3b, itgb3a, itgb4, itgb5, itgb6, itgb7, itgb8, 115548772 [ITGB1], 115559126 [ITGB7]) + itga11b group (itga11b, itga11a, itga6a, itga1, itga2.2, itga3b, itga5, itga7, itga9, itgae.2, itgav, itga10, itga8, 115549061 [ITGA6], 115548764 [ITGA3], 115543433 [ITGA5], 115539990 [ITGAL], 115540807 [ITGAL], 115530934 [ITGAM], 115531276 [ITGAM], 115531277 [ITGAM]).
  The complex of itgb1 group + itga11b group activates flnba, tln1/tln2b/tln2a, vclb/115559956 [VCL], actn1/actn4, fermt2/fermt1/fermt3b, parvb/parvg/parvaa, ptk2aa and src.
  vclb/115559956 [VCL] activates actg1/actb1/115537346 [ACTB_G1].
  tln1/tln2b/tln2a activates actg1/actb1/115537346 [ACTB_G1].
  flnba activates actg1/actb1/115537346 [ACTB_G1].
  parvb/parvg/parvaa activates actg1/actb1/115537346 [ACTB_G1] and arhgef6.
  arhgef6 activates rac1 group (rac1, rac1b, rac2, rac3b) and cdc42/cdc42l/115549209 [CDC42].
  cdc42/cdc42l/115549209 [CDC42] indirectly activates actg1/actb1/115537346 [ACTB_G1].
  rac1 group indirectly activates actg1/actb1/115537346 [ACTB_G1].
  actn1/actn4 activates actg1/actb1/115537346 [ACTB_G1].
  src activates pik3r1 group (pik3r1, pik3r2, pik3r3b, pik3cd, pik3ca, pik3cb, 115545002 [PIK3R1_2_3], 115548342 [PIK3R1_2_3], zgc:158659, 115548750 [PIK3CA_B_D]).
  pik3r1 group indirectly activates akt3b/akt3a/115546645 [AKT].
  akt3b/akt3a/115546645 [AKT] activates mtor by phosphorylation.
  ptk2aa activates pik3r1 group.
  egf group (egf, vegfc, vegfd, hgfa, igf1, pdgfaa, pdgfba, pgfb, pdgfc, pdgfd, vegfab, vegfba, vegfaa, 115542991 [VEGFC_D], 115541525 [IGF1], 115534078 [PGF]) activates erbb2 group (erbb2, kdrl, flt4, igf1ra, met, pdgfra, 115555727 [KDR], 115547975 [PDGFRB]).

[Genes]
  zgc:158659 (115529887): phosphatidylinositol 4,5-bisphosphate 3-kinase catalytic subunit alpha isoform-like [K00922; EC 2.7.1.153]
  115548750: phosphatidylinositol 4,5-bisphosphate 3-kinase catalytic subunit alpha isoform [K00922; EC 2.7.1.153]
  pik3cd (115554025): (RefSeq) phosphatidylinositol 4,5-bisphosphate 3-kinase catalytic subunit delta isoform isoform X1 [K00922; EC 2.7.1.153]
  pik3ca (115555323): phosphatidylinositol 4,5-bisphosphate 3-kinase catalytic subunit alpha isoform-like [K00922; EC 2.7.1.153]
  pik3cb (115561012): (RefSeq) phosphatidylinositol 4,5-bisphosphate 3-kinase catalytic subunit beta isoform [K00922; EC 2.7.1.153]
  pik3r1 (115541593): phosphatidylinositol 3-kinase regulatory subunit alpha-like isoform X1 [K02649]
  115545002: phosphatidylinositol 3-kinase regulatory subunit alpha-like [K02649]
  115548342: phosphatidylinositol 3-kinase regulatory subunit gamma-like [K02649]
  pik3r2 (115549493): phosphatidylinositol 3-kinase regulatory subunit gamma-like [K02649]
  pik3r3b (115555451): phosphatidylinositol 3-kinase regulatory subunit gamma isoform X1 [K02649]
  gsk3ba (115532859): glycogen synthase kinase 3 beta [K03083; EC 2.7.11.26]
  115535690: glycogen synthase kinase 3 beta [K03083; EC 2.7.11.26]
  vwf (115550386): (RefSeq) von Willebrand factor isoform X1 [K03900]
  fga (115529397): fibrinogen alpha chain [K03903]
  fgb (115529423): fibrinogen beta chain [K03904]
  c3a.4 (115540185): complement C3-like [K03990]
  115540255: complement C3-like [K03990]
  115540357: complement C3-like isoform X1 [K03990]
  egf (115552898): epidermal growth factor [K04357]
  pdgfaa (115540161): platelet-derived growth factor subunit A [K04359]
  pdgfra (115555724): platelet-derived growth factor receptor alpha [K04363; EC 2.7.10.1]
  rac1 (115530820): (RefSeq) ras-related C3 botulinum toxin substrate 1 [K04392]
  rac1b (115558590): ras-related C3 botulinum toxin substrate 1-like [K04392]
  cdc42 (115540915): cell division control protein 42 homolog isoform X1 [K04393]
  115549209: cell division control protein 42 homolog isoform X1 [K04393]
  cdc42l (115553989): cell division control protein 42 homolog [K04393]
  akt3b (115540668): RAC-gamma serine/threonine-protein kinase-like [K04456; EC 2.7.11.1]
  115546645: RAC-beta serine/threonine-protein kinase-like [K04456; EC 2.7.11.1]
  akt3a (115560480): RAC-gamma serine/threonine-protein kinase [K04456; EC 2.7.11.1]
  115550761: G1/S-specific cyclin-D1 [K04503]
  ccnd1 (115559189): G1/S-specific cyclin-D1 [K04503]
  115531122: thrombospondin-2-like [K04659]
  thbs4b (115542506): thrombospondin-4-B-like [K04659]
  thbs4a (115545371): thrombospondin-4-B-like [K04659]
  thbs3a (115545944): (RefSeq) thrombospondin-3 [K04659]
  comp (115556266): (RefSeq) cartilage oligomeric matrix protein [K04659]
  thbs2a (115559600): (RefSeq) thrombospondin-2 isoform X1 [K04659]
  erbb2 (115531082): receptor tyrosine-protein kinase erbB-2 [K05083; EC 2.7.10.1]
  igf1ra (115550548): insulin-like growth factor 1 receptor [K05087; EC 2.7.10.1]
  115547975: platelet-derived growth factor receptor beta [K05089; EC 2.7.10.1]
  kdrl (115552087): FMS-like tyrosine kinase 1 [K05096; EC 2.7.10.1]
  flt4 (115552143): FMS-like tyrosine kinase 4 [K05097; EC 2.7.10.1]
  115555727: LOW QUALITY PROTEIN: vascular endothelial growth factor receptor 2-like [K05098; EC 2.7.10.1]
  met (115550657): proto-oncogene tyrosine-protein kinase Met [K05099; EC 2.7.10.1]
  vegfab (115534061): vascular endothelial growth factor A [K05448]
  vegfba (115552506): vascular endothelial growth factor A [K05448]
  vegfaa (115554185): vascular endothelial growth factor A [K05448]
  vegfc (115540581): vascular endothelial growth factor C/D [K05449]
  115542991: vascular endothelial growth factor C/D [K05449]
  vegfd (115558527): vascular endothelial growth factor C/D [K05449]
  pdgfc (115552752): platelet derived growth factor C/D [K05450]
  pdgfd (115561380): platelet derived growth factor C/D [K05450]
  igf1 (115541483): insulin-like growth factor 1 [K05459]
  115541525: insulin-like growth factor 1 [K05459]
  hgfa (115532538): hepatocyte growth factor-like [K05460]
  lamc1 (115548890): laminin, gamma 1 [K05635]
  115542660: laminin, beta 1 [K05636]
  lamb1a (115550494): laminin, beta 1 [K05636]
  lama2 (115534499): laminin, alpha 1/2 [K05637]
  lama1 (115537499): laminin, alpha 1/2 [K05637]
  115539358: B-cadherin-like isoform X1 [K05689]
  115539360: cadherin-1-like isoform X1 [K05689]
  115539361: EP-cadherin-like isoform X1 [K05689]
  115544470: cadherin-1-like [K05689]
  115559946: B-cadherin-like [K05689]
  115537346: actin, cytoplasmic 1-like [K05692]
  actg1 (115539010): (RefSeq) actin, cytoplasmic 2 [K05692]
  actb1 (115540271): actin, cytoplasmic 1-like [K05692]
  actn1 (115543611): alpha-actinin-1 isoform X1 [K05699]
  actn4 (115560755): (RefSeq) alpha-actinin-4 isoform X1 [K05699]
  vclb (115530832): vinculin [K05700]
  115559956: vinculin [K05700]
  src (115552668): proto-oncogene tyrosine-protein kinase Src isoform X1 [K05704; EC 2.7.10.2]
  src (115556811): (RefSeq) proto-oncogene tyrosine-protein kinase Src isoform X1 [K05704; EC 2.7.10.2]
  fn1a (115532762): fibronectin-like [K05717]
  fn1b (115558472): fibronectin-like isoform X1 [K05717]
  115539990: integrin alpha-L-like isoform X1 [K05718]
  115540807: LOW QUALITY PROTEIN: integrin alpha-X-like [K05718]
  itgb1 (115537051): (RefSeq) integrin beta-1 isoform X1 [K05719]
  115548772: integrin beta-1-like [K05719]
  ptk2aa (115536295): focal adhesion kinase 1-like isoform X1 [K05725; EC 2.7.10.2]
  arhgef6 (115551899): rho guanine nucleotide exchange factor 6-like isoform X1 [K05729]
  115548344: collagen alpha-4(IV) chain-like [K06237]
  115548346: collagen alpha-5(IV) chain-like [K06237]
  lama5 (115541085): laminin, alpha 3/5 [K06240]
  lama3 (115548179): laminin, alpha 3/5 [K06240]
  lama4 (115534254): laminin, alpha 4 [K06241]
  lamb3 (115557300): laminin, beta 3 [K06244]
  lamb4 (115551111): laminin, beta 4 [K06245]
  lamc2 (115549475): laminin, gamma 2 [K06246]
  lamc3 (115542128): laminin, gamma 3 [K06247]
  chad (115531166): chondroadherin [K06248]
  reln (115550632): reelin [K06249; EC 3.4.21.-]
  vtnb (115547625): vitronectin-like [K06251]
  tln1 (115542158): talin [K06271]
  tln2b (115551230): talin [K06271]
  tln2a (115558639): talin [K06271]
  parvb (115550278): parvin [K06275]
  parvg (115550279): parvin [K06275]
  parvaa (115551300): parvin [K06275]
  115530934: integrin alpha-M-like [K06461]
  115531276: integrin alpha-M-like isoform X1 [K06461]
  115531277: integrin alpha-M-like isoform X1 [K06461]
  itgb2 (115532759): integrin beta-2-like [K06464]
  itga1 (115541572): (RefSeq) integrin alpha-1 [K06480]
  itga2.2 (115554093): (RefSeq) integrin alpha-2 [K06481]
  itga3b (115530850): (RefSeq) integrin alpha-3 [K06482]
  115548764: integrin alpha-3-like [K06482]
  itga5 (115541927): (RefSeq) integrin alpha-5 [K06484]
  115543433: integrin alpha-5-like [K06484]
  itga6a (115533665): (RefSeq) integrin alpha-6 isoform X1 [K06485]
  115549061: integrin alpha-6-like isoform X1 [K06485]
  itgav (115560962): (RefSeq) integrin alpha-V isoform X1 [K06487]
  itgb3b (115530629): (RefSeq) integrin beta-3 [K06493]
  itgb3a (115559050): integrin beta-3-like [K06493]
  itgae.2 (115561501): integrin alpha-E-like [K06524]
  itgb4 (115530812): (RefSeq) integrin beta-4 isoform X1 [K06525]
  itga7 (115557472): (RefSeq) integrin alpha-7 isoform X1 [K06583]
  itga8 (115554432): (RefSeq) LOW QUALITY PROTEIN: integrin alpha-8 [K06584]
  itga9 (115560030): LOW QUALITY PROTEIN: integrin alpha-9-like [K06585]
  itga10 (115553574): (RefSeq) integrin alpha-10 isoform X1 [K06586]
  itga11b (115550789): integrin alpha-11-like [K06587]
  itga11a (115559021): (RefSeq) integrin alpha-11 isoform X1 [K06587]
  itgb5 (115533256): (RefSeq) integrin beta-5 isoform X1 [K06588]
  itgb6 (115558492): (RefSeq) integrin beta-6 [K06589]
  itgb7 (115557580): (RefSeq) integrin beta-7 [K06590]
  115559126: integrin beta-7-like isoform X1 [K06590]
  itgb8 (115536040): (RefSeq) integrin beta-8 [K06591]
  115529662: nephronectin [K06824]
  npnta (115539894): nephronectin [K06824]
  fbn1 (115559058): fibrillin 1 [K06825]
  mtor (115541007): (RefSeq) serine\/threonine-protein kinase mTOR [K07203; EC 2.7.11.1]
  rac2 (115532154): Ras-related C3 botulinum toxin substrate 2 [K07860]
  rac3b (115531392): Ras-related C3 botulinum toxin substrate 3 [K07861]
  col9a1c (115536035): collagen alpha-1(IX) chain-like [K08131]
  col9a2 (115536171): collagen alpha-2(IX) chain [K08131]
  ccnd3 (115557453): G1/S-specific cyclin-D3 [K10152]
  tgfb1a (115561812): transforming growth factor beta-1 proprotein-like [K13375]
  thbs1b (115534170): thrombospondin-1-like [K16857]
  thbs1a (115543658): thrombospondin-1-like [K16857]
  115534078: placenta growth factor [K16859]
  pgfb (115543831): placenta growth factor [K16859]
  fermt1 (115534405): kindlin 1 [K17082]
  fermt2 (115543723): kindlin 2 [K17083]
  fermt3b (115552368): kindlin 3 [K17084]
  pdgfba (115541091): platelet-derived growth factor subunit B [K17386]
  fras1 (115545384): extracelluar matrix protein FRAS1 [K23379]
  frem1a (115529362): FRAS1-related extracelluar matrix protein 1/2 [K23380]
  frem2b (115561258): FRAS1-related extracelluar matrix protein 1/2 [K23380]
  flnba (115556814): filamin-B [K27392]
